A KEGG organism pathway
Organism: Legionella antarctica (Prokaryotes > Bacteria > other Gammaproteobacteria > Legionella)
Genes are placed on KEGG's reference pathway by orthology. The organism may not use every step.
Only part of this genome's gene assignments is listed here.

## Interactions and regulation (reference wiring, genes placed by orthology)
* ptsP activates ptsH by phosphorylation.

## Genes
* ptsP (TUM19329_33970): phosphoenolpyruvate--protein phosphotransferase [K08484; EC 2.7.3.9]
* ptsH (TUM19329_05170): phosphocarrier protein NPr [K08485]

The pathway described above: Phosphotransferase system (PTS) - Legionella antarctica
KEGG pathway lant02060
Class: Environmental Information Processing > Membrane transport
